Starch and sucrose metabolism in Erwinia gerundensis
Subsystem of EMBL GEMs Erwinia gerundensis, a genome-scale metabolic model of Erwinia gerundensis. It holds 3 reactions and 3 genes.
The model file names no subsystems; reactions are grouped by the subsystem or pathway that their identifiers have in BiGG, VMH, KEGG or MetaCyc, so a group may be only a fragment of its pathway.

1. Beta-glucosidase, EC 3.2.1.74
   H2O + Cellobiose → 2 D-Glucose  (cytosol)
   Genes: WP_067435986.1

2. Beta-glucoside kinase
   ATP + H2O + Cellobiose → ADP + D-Glucose 6-phosphate + D-Glucose + H+  (cytosol)
   Genes: WP_067435984.1

3. Alpha,alpha-trehalase, EC 3.2.1.28
   H2O + Trehalose → 2 D-Glucose  (extracellular space)
   Genes: WP_067429845.1

Genes: WP_067435986.1, WP_067435984.1, WP_067429845.1